EMBL GEMs Bacillus krulwichiae AM31D: Phosphate and sulfur
Organism: Bacillus krulwichiae AM31D
4 reactions and 2 genes.
The model file names no subsystems; reactions are grouped by the subsystem or pathway that their identifiers have in BiGG, VMH, KEGG or MetaCyc, so a group may be only a fragment of its pathway.

- Methanesulfonate + O2 + Flavin mononucleotide reduced => Formaldehyde + FMN + H+ + H2O + Sulfite in the cytosol. FmnRD dependent monooxygenase  methanesulfonate, no gene assigned.
- 4 H+ + 3 NADPH + Sulfite => 3 H2O + Hydrogen sulfide + 3 NADP+ in the cytosol. Sulfite reductase  NADPH2 (EC 1.8.1.2), encoded by WP_066149132.1 or WP_066149134.1.
- O2 + Flavin mononucleotide reduced + Hexanesulfonate => FMN + H+ + H2O + Sulfite + Hexanal in the cytosol. FMN dependent monooxygenase  hexanesulfonate, no gene assigned.
- O2 + Taurine + Flavin mononucleotide reduced => FMN + H+ + H2O + Sulfite + Aminoacetaldehyde in the cytosol. FMN dependent monooxygenase  taurine, no gene assigned.